EMBL GEMs Martelella endophytica YC6887: Polyprenyl Metabolism
Organism: Martelella endophytica YC6887
3 reactions and 2 genes.
The model file names no subsystems; reactions are grouped by the subsystem or pathway that their identifiers have in BiGG, VMH, KEGG or MetaCyc, so a group may be only a fragment of its pathway.

1. Decaprenyl synthase, EC 2.5.1.91
   Farnesyl diphosphate + 7 Isopentenyl diphosphate => 7 Diphosphate + All trans Decaprenyl diphosphate  (cytosol)
   Genes: WP_045682416.1

2. Undecaprenyl-diphosphate synthase
   Isopentenyl diphosphate + All trans Decaprenyl diphosphate => Diphosphate + Undecaprenyl diphosphate  (cytosol)
   Genes: WP_045682416.1

3. 2C-methyl-D-erythritol 2,4 cyclodiphosphate dehydratase
   2-C-methyl-D-erythritol 2,4-cyclodiphosphate + H+ => 1-hydroxy-2-methyl-2-(E)-butenyl 4-diphosphate + H2O  (cytosol)
   Genes: WP_045679766.1